# Vancomycin resistance - Chromobacterium phragmitis IIBBL 274-1
KEGG pathway chrb01502
Organism: Chromobacterium phragmitis IIBBL 274-1 (Prokaryotes > Bacteria > Betaproteobacteria > Chromobacterium)
Projected from a reference pathway through KEGG orthologs, so not all of it need apply to this organism.
Class: Human Diseases > Drug resistance: antimicrobial

Genes
- DK843_10385: dipeptidase [K08641; EC 3.4.13.22]
- DK843_17535: D-alanyl-D-alanine dipeptidase [K08641; EC 3.4.13.22]
- DK843_02510: D-alanine--D-alanine ligase [K01921; EC 6.3.2.4]
- DK843_15190: D-alanine--D-alanine ligase [K01921; EC 6.3.2.4]
- alr (DK843_09585): alanine racemase [K01775; EC 5.1.1.1]
- alr (DK843_22220): alanine racemase [K01775; EC 5.1.1.1]
- DK843_15160: UDP-N-acetylmuramoyl-tripeptide--D-alanyl-D-alanine ligase [K01929; EC 6.3.2.10]
- DK843_15165: phospho-N-acetylmuramoyl-pentapeptide-transferase [K01000; EC 2.7.8.13]
- murG (DK843_15180): undecaprenyldiphospho-muramoylpentapeptide beta-N-acetylglucosaminyltransferase [K02563; EC 2.4.1.227]
